# Srpk2
Organism: Mus musculus (translated from human by orthology)
Evidence: text mining, prediction, high-throughput screens or automatic expansion of pathway diagrams; not curated as such by hand
Identifier: O54781
Protein name: SRSF protein kinase 2

Text-mined or predicted regulation:
Phosphorylation at Thr485 by App [REACH, Sparser; PMID 28826672]
Phosphorylation at Ser489 by Egf [BEL-Large-Corpus; PMID 17081983]
Phosphorylation at Ser490 by Egf [BEL-Large-Corpus; PMID 17081983]